Amino sugar and nucleotide sugar metabolism - Streptococcus urinalis
KEGG pathway surn00520
Organism: Streptococcus urinalis (Prokaryotes > Bacteria > Bacilli > Streptococcus)
The steps and any description are KEGG's general ones. This genome's genes are matched to them by orthology.
Class: Metabolism > Glycan biosynthesis and metabolism

[UDP-MurNAc biosynthesis, Fru-6P => UDP-MurNAc (module M00995, complete in this genome)]
(1) D-Fructose 6-phosphate => D-Glucosamine 6-phosphate. L-Glutamine + D-Fructose 6-phosphate <=> L-Glutamate + D-Glucosamine 6-phosphate (R00768, EC 2.6.1.16). Catalysed by glutamine---fructose-6-phosphate transaminase (isomerizing): glmS (NCTC13766_01267).
(2) D-Glucosamine 6-phosphate <=> alpha-D-Glucosamine 1-phosphate. alpha-D-Glucosamine 1-phosphate <=> D-Glucosamine 6-phosphate (R02060, EC 5.4.2.10). Catalysed by phosphoglucosamine mutase: glmM (NCTC13766_01341).
(3) alpha-D-Glucosamine 1-phosphate => N-Acetyl-alpha-D-glucosamine 1-phosphate. Acetyl-CoA + alpha-D-Glucosamine 1-phosphate <=> CoA + N-Acetyl-alpha-D-glucosamine 1-phosphate (R05332, EC 2.3.1.157). Catalysed by bifunctional UDP-N-acetylglucosamine pyrophosphorylase / glucosamine-1-phosphate N-acetyltransferase: glmU (NCTC13766_01658).
(4) N-Acetyl-alpha-D-glucosamine 1-phosphate => UDP-N-acetyl-alpha-D-glucosamine. UTP + N-Acetyl-alpha-D-glucosamine 1-phosphate <=> Diphosphate + UDP-N-acetyl-alpha-D-glucosamine (R00416, EC 2.7.7.23). Catalysed by bifunctional UDP-N-acetylglucosamine pyrophosphorylase / glucosamine-1-phosphate N-acetyltransferase: glmU.
(5) UDP-N-acetyl-alpha-D-glucosamine => UDP-N-acetyl-3-(1-carboxyvinyl)-D-glucosamine. Phosphoenolpyruvate + UDP-N-acetyl-alpha-D-glucosamine <=> UDP-N-acetyl-3-(1-carboxyvinyl)-D-glucosamine + Orthophosphate (R00660, EC 2.5.1.7). Catalysed by UDP-N-acetylglucosamine 1-carboxyvinyltransferase: murA1 (NCTC13766_00646), murAA (NCTC13766_00888).
(6) UDP-N-acetyl-3-(1-carboxyvinyl)-D-glucosamine => UDP-N-acetylmuramate. UDP-N-acetylmuramate + NAD+ <=> UDP-N-acetyl-3-(1-carboxyvinyl)-D-glucosamine + NADH + H+ (R03191, EC 1.3.1.98). Catalysed by UDP-N-acetylmuramate dehydrogenase: murB (NCTC13766_01020). Alternatively: UDP-N-acetylmuramate + NADP+ <=> UDP-N-acetyl-3-(1-carboxyvinyl)-D-glucosamine + NADPH + H+ (R03192, EC 1.3.1.98). Catalysed by UDP-N-acetylmuramate dehydrogenase: murB.

[UDP-Glc biosynthesis, Glc => UDP-Glc (module M00549, complete in this genome)]
(1) alpha-D-Glucose => alpha-D-Glucose 6-phosphate. ATP + alpha-D-Glucose <=> ADP + alpha-D-Glucose 6-phosphate (R01786, EC 2.7.1.2). Catalysed by glucokinase: glcK (NCTC13766_00537).
(2) alpha-D-Glucose 6-phosphate <=> D-Glucose 1-phosphate. D-Glucose 1-phosphate <=> alpha-D-Glucose 6-phosphate (R00959, EC 5.4.2.2). Catalysed by phosphoglucomutase: pgcA_2 (NCTC13766_01213).
(3) D-Glucose 1-phosphate <=> UDP-glucose. UTP + D-Glucose 1-phosphate <=> Diphosphate + UDP-glucose (R00289, EC 2.7.7.9). Catalysed by UTP--glucose-1-phosphate uridylyltransferase: gtaB (NCTC13766_00136).

[GDP-Man biosynthesis, Fru-6P => GDP-Man (module M01000, partly present)]
(1) D-Fructose 6-phosphate <=> D-Mannose 6-phosphate. D-Mannose 6-phosphate <=> D-Fructose 6-phosphate (R00772, EC 5.3.1.8). Catalysed by mannose-6-phosphate isomerase: gmuF (NCTC13766_01765).
(2) D-Mannose 6-phosphate <=> D-Mannose 1-phosphate (R01818, EC 5.4.2.8). Catalysed by phosphomannomutase: pgcA_1 (NCTC13766_00724).
(3) D-Mannose 1-phosphate <=> GDP-mannose. Reaction R00885. No gene is listed for this step.

[Further reactions]
  D-Glucosamine 6-phosphate => D-Fructose 6-phosphate. D-Glucosamine 6-phosphate + H2O <=> D-Fructose 6-phosphate + Ammonia (R00765, EC 3.5.99.6). Catalysed by glucosamine-6-phosphate deaminase: nagB (NCTC13766_00614).
  N-Acetyl-D-mannosamine 6-phosphate <=> N-Acetyl-D-glucosamine 6-phosphate. N-Acetyl-D-glucosamine 6-phosphate <=> N-Acetyl-D-mannosamine 6-phosphate (R02087, EC 5.1.3.9). Catalysed by N-acylglucosamine-6-phosphate 2-epimerase: nanE_2 (NCTC13766_00156), nanE_3 (NCTC13766_00170).
  N-Acetyl-D-glucosamine 6-phosphate => D-Glucosamine 6-phosphate. N-Acetyl-D-glucosamine 6-phosphate + H2O <=> D-Glucosamine 6-phosphate + Acetate (R02059, EC 3.5.1.25). Catalysed by N-acetylglucosamine-6-phosphate deacetylase: nagA (NCTC13766_00413).
  alpha-D-Glucose 6-phosphate <=> beta-D-Fructose 6-phosphate (R02740, EC 5.3.1.9). Catalysed by glucose-6-phosphate isomerase: pgi (NCTC13766_00129).
  alpha-D-Glucose 6-phosphate <=> D-Fructose 6-phosphate (R13199, EC 5.3.1.9). Catalysed by glucose-6-phosphate isomerase: pgi.
  D-Glucose 1-phosphate <=> ADP-glucose. ATP + D-Glucose 1-phosphate <=> Diphosphate + ADP-glucose (R00948, EC 2.7.7.27). Catalysed by glucose-1-phosphate adenylyltransferase: glgC_1 (NCTC13766_00876), glgC_2 (NCTC13766_00877).
  D-Mannose => D-Mannose 6-phosphate. Protein N(pi)-phospho-L-histidine + D-Mannose <=> Protein histidine + D-Mannose 6-phosphate (R02630, EC 2.7.1.191). Catalysed by mannose PTS system EIIA component: manX (NCTC13766_00602); mannose PTS system EIIAB component: manL (NCTC13766_00303); mannose PTS system EIIC component: manY (NCTC13766_00302), agaC (NCTC13766_00604); mannose PTS system EIID component: manN (NCTC13766_00301), manZ (NCTC13766_00605).
  D-Fructose => D-Fructose 6-phosphate. ATP + D-Fructose <=> ADP + D-Fructose 6-phosphate (R00760, EC 2.7.1.4). Catalysed by fructokinase: gmuE (NCTC13766_01769).
  D-Glucose => alpha-D-Glucose 6-phosphate. Protein N(pi)-phospho-L-histidine + D-Glucose <=> Protein histidine + alpha-D-Glucose 6-phosphate (R02738, EC 2.7.1.199). Catalysed by glucose PTS system EIICB or EIICBA component: ptsG_2 (NCTC13766_00172).

[Other genes on the map]
  nanA (NCTC13766_00157): N-acetylneuraminate lyase [K01639; EC 4.1.3.3]

[Modules complete in this genome]
  UDP-Glc biosynthesis, Glc => UDP-Glc (M00549)
  UDP-GlcNAc biosynthesis, prokaryotes, Fru-6P => UDP-GlcNAc (M00909)
  UDP-MurNAc biosynthesis, Fru-6P => UDP-MurNAc (M00995)
